Sulfur relay system in Kluyveromyces lactis
Subsystem of ecModel_batch_curated (Yeast-Species-GEMs, ec_Kluyveromyces_lactis_GEM), a genome-scale metabolic model of Kluyveromyces lactis. It holds 3 reactions and 3 genes.

1. hydrogen peroxide reductase (thioredoxin) (arm)
   hydrogen peroxide + TRX1 => pmet_r_0552  (peroxisome)
   Genes: (TRX2 and AHP1) or (TRX1 and AHP1)

2. hydrogen peroxide reductase (thioredoxin) (No1)
   pmet_r_0552 [peroxisome] + 2.9026e-07 prot_Q6CJB0 [cytoplasm] + 2.9026e-07 prot_Q6CN03 [cytoplasm] => 2 H2O [peroxisome] + TRX1 disulphide [peroxisome]
   Genes: TRX2 and AHP1

3. hydrogen peroxide reductase (thioredoxin) (No2)
   pmet_r_0552 [peroxisome] + 2.9026e-07 prot_Q6CJB0 [cytoplasm] => 2 H2O [peroxisome] + TRX1 disulphide [peroxisome]
   Genes: AHP1